Valine, leucine and isoleucine biosynthesis - Melampsora larici-populina
KEGG pathway mlr00290
Organism: Melampsora larici-populina (Eukaryotes > Fungi > Basidiomycetes > Pucciniomycetes)
Projected from a reference pathway through KEGG orthologs, so not all of it need apply to this organism.
Class: Metabolism > Amino acid metabolism

[Valine/isoleucine biosynthesis, pyruvate => valine / 2-oxobutanoate => isoleucine (module M00019, complete in this genome)]
1) Pyruvate => (S)-2-Acetolactate. (S)-2-Acetolactate + CO2 <=> 2 Pyruvate (R00226, EC 2.2.1.6). Catalysed by acetolactate synthase I/II/III large subunit: MELLADRAFT_110430; acetolactate synthase I/III small subunit: MELLADRAFT_88275.
2) (S)-2-Acetolactate <=> 3-Hydroxy-3-methyl-2-oxobutanoic acid (R05071, EC 1.1.1.86). Catalysed by ketol-acid reductoisomerase: MELLADRAFT_48705.
3) 3-Hydroxy-3-methyl-2-oxobutanoic acid <=> (R)-2,3-Dihydroxy-3-methylbutanoate. (R)-2,3-Dihydroxy-3-methylbutanoate + NADP+ <=> 3-Hydroxy-3-methyl-2-oxobutanoic acid + NADPH + H+ (R04440, EC 1.1.1.86). Catalysed by ketol-acid reductoisomerase: MELLADRAFT_48705.
* Alternative to steps 2-3: (S)-2-Acetolactate => (R)-2,3-Dihydroxy-3-methylbutanoate. (R)-2,3-Dihydroxy-3-methylbutanoate + NADP+ <=> (S)-2-Acetolactate + NADPH + H+ (R04439, EC 1.1.1.86). Catalysed by ketol-acid reductoisomerase: MELLADRAFT_48705.
4) (R)-2,3-Dihydroxy-3-methylbutanoate => 3-Methyl-2-oxobutanoic acid. (R)-2,3-Dihydroxy-3-methylbutanoate <=> 3-Methyl-2-oxobutanoic acid + H2O (R04441, EC 4.2.1.9). Catalysed by dihydroxy-acid dehydratase: MELLADRAFT_40368.
5) 3-Methyl-2-oxobutanoic acid => L-Valine. L-Valine + 2-Oxoglutarate <=> 3-Methyl-2-oxobutanoic acid + L-Glutamate (R01214, EC 2.6.1.42). Catalysed by branched-chain amino acid aminotransferase: MELLADRAFT_69772.
6) New starting compound: 2-Oxobutanoate => (S)-2-Aceto-2-hydroxybutanoate. Pyruvate + 2-Oxobutanoate <=> (S)-2-Aceto-2-hydroxybutanoate + CO2 (R08648, EC 2.2.1.6). Catalysed by acetolactate synthase I/II/III large subunit: MELLADRAFT_110430; acetolactate synthase I/III small subunit: MELLADRAFT_88275.
7) (S)-2-Aceto-2-hydroxybutanoate <=> (R)-3-Hydroxy-3-methyl-2-oxopentanoate (R05069, EC 1.1.1.86). Catalysed by ketol-acid reductoisomerase: MELLADRAFT_48705.
8) (R)-3-Hydroxy-3-methyl-2-oxopentanoate <=> (R)-2,3-Dihydroxy-3-methylpentanoate. (R)-2,3-Dihydroxy-3-methylpentanoate + NADP+ <=> (R)-3-Hydroxy-3-methyl-2-oxopentanoate + NADPH + H+ (R05068, EC 1.1.1.86). Catalysed by ketol-acid reductoisomerase: MELLADRAFT_48705.
9) (R)-2,3-Dihydroxy-3-methylpentanoate => (S)-3-Methyl-2-oxopentanoic acid. (R)-2,3-Dihydroxy-3-methylpentanoate <=> (S)-3-Methyl-2-oxopentanoic acid + H2O (R05070, EC 4.2.1.9). Catalysed by dihydroxy-acid dehydratase: MELLADRAFT_40368.
10) (S)-3-Methyl-2-oxopentanoic acid => L-Isoleucine. L-Isoleucine + 2-Oxoglutarate <=> (S)-3-Methyl-2-oxopentanoic acid + L-Glutamate (R02199, EC 2.6.1.42). Catalysed by branched-chain amino acid aminotransferase: MELLADRAFT_69772.

[Leucine biosynthesis, 2-oxoisovalerate => 2-oxoisocaproate (module M00432, complete in this genome)]
1) 3-Methyl-2-oxobutanoic acid + Acetyl-CoA => alpha-Isopropylmalate. alpha-Isopropylmalate + CoA <=> Acetyl-CoA + 3-Methyl-2-oxobutanoic acid + H2O (R01213, EC 2.3.3.13). Catalysed by 2-isopropylmalate synthase: MELLADRAFT_95298.
2) alpha-Isopropylmalate <=> (2R,3S)-3-Isopropylmalate. alpha-Isopropylmalate <=> 2-Isopropylmaleate + H2O (R03968, EC 4.2.1.33). Catalysed by 3-isopropylmalate dehydratase: MELLADRAFT_44992. Then: (2R,3S)-3-Isopropylmalate <=> 2-Isopropylmaleate + H2O (R04001, EC 4.2.1.33). Catalysed by 3-isopropylmalate dehydratase: MELLADRAFT_44992.
3) (2R,3S)-3-Isopropylmalate => 4-Methyl-2-oxopentanoate. (2R,3S)-3-Isopropylmalate + NAD+ <=> (2S)-2-Isopropyl-3-oxosuccinate + NADH + H+ (R04426, EC 1.1.1.85). Catalysed by 3-isopropylmalate dehydrogenase: MELLADRAFT_43354. Then: 4-Methyl-2-oxopentanoate + CO2 <=> (2S)-2-Isopropyl-3-oxosuccinate (R01652). Non-enzymatic.

[Further reactions]
* L-Threonine => 2-Oxobutanoate. L-Threonine <=> 2-Oxobutanoate + Ammonia (R00996, EC 4.3.1.19). Catalysed by threonine dehydratase: MELLADRAFT_95370.
* D-erythro-3-Methylmalate => 2-Oxobutanoate. 2-Oxobutanoate + CO2 + NADH + H+ <=> D-erythro-3-Methylmalate + NAD+ (R00994, EC 1.1.1.85). Catalysed by 3-isopropylmalate dehydrogenase: MELLADRAFT_43354.
* L-Leucine <=> 4-Methyl-2-oxopentanoate. L-Leucine + 2-Oxoglutarate <=> 4-Methyl-2-oxopentanoate + L-Glutamate (R01090, EC 2.6.1.42). Catalysed by branched-chain amino acid aminotransferase: MELLADRAFT_69772.

[Compounds on the reference map, across all species]
Pyruvate; Acetyl-CoA; 2-Oxobutanoate; L-Leucine; 3-Methyl-2-oxobutanoic acid; L-Valine; L-Threonine; 4-Methyl-2-oxopentanoate; L-Isoleucine; (S)-3-Methyl-2-oxopentanoic acid; 2-Methylmaleate; alpha-Isopropylmalate; (R)-2-Methylmalate; 2-Isopropylmaleate; 3-Hydroxy-3-methyl-2-oxobutanoic acid; (2S)-2-Isopropyl-3-oxosuccinate; (R)-2,3-Dihydroxy-3-methylbutanoate; (2R,3S)-3-Isopropylmalate; (S)-2-Aceto-2-hydroxybutanoate; (R)-2,3-Dihydroxy-3-methylpentanoate; (S)-2-Acetolactate; D-erythro-3-Methylmalate; (R)-3-Hydroxy-3-methyl-2-oxopentanoate

[Modules complete in this genome]
* Valine/isoleucine biosynthesis, pyruvate => valine / 2-oxobutanoate => isoleucine (M00019)
* Isoleucine biosynthesis, threonine => 2-oxobutanoate => isoleucine (M00570)
* Leucine biosynthesis, 2-oxoisovalerate => 2-oxoisocaproate (M00432)

[Related pathways]
* Glycine, serine and threonine metabolism; Valine, leucine and isoleucine degradation; Pyruvate metabolism
